One subsystem of iMM1865 (Mouse-GEM), a genome-scale metabolic model of Mus musculus: 9 reactions and 36 genes.

- Water + 9,10-Epoxyoctadecenoic acid (9(10)-EpOME) <=> 9,10-Hydroxyoctadec-12(Z)-Enoate in the cytoplasm. Microsomal Epoxide Hydrolase (EC 3.3.2.-), encoded by Ephx2.
- 4-Hydroxy-2-Nonenal <=> 3,4-Epoxynonanal in the cytoplasm. RE3413, no gene assigned.
- 1-Hydroperoxy-8-Carboxyoctyl 3,4-Epoxynon-(2E)-Enyl Ether <=> 3 Proton + 3,4-Epoxynonanal + Azelaic Acid in the cytoplasm. RE3417C, no gene assigned.
- 1-Hydroperoxy-8-Carboxyoctyl 3,4-Epoxynon-(2E)-Enyl Ether <=> 5 Proton + 4-Oxo-2-Nonenal + Azelaic Acid in the cytoplasm. RE3420C, no gene assigned.
- 4-Hydroperoxy-2-Nonenal <=> Water + 4-Oxo-2-Nonenal in the cytoplasm. RE2346, no gene assigned.
- Oxygen + Linoleate => Proton + 13-L-Hydroperoxylinoleic Acid in the cytoplasm. Linoleate 13S-Lipoxygenase, encoded by Alox15 or Alox8.
- Water + Proton + 13-L-Hydroperoxylinoleic Acid <=> 4-Hydroperoxy-2-Nonenal + Nonanoic Acid in the cytoplasm. RE3411C, no gene assigned.
- Oxygen + Proton + Nicotinamide Adenine Dinucleotide Phosphate - Reduced + Linoleate => Water + Nicotinamide Adenine Dinucleotide Phosphate + (9Z)-12,13-Epoxyoctadecenoic acid (12(13)-EpOME) in the cytoplasm. Unspecific Monooxygenase, encoded by Cyp2d22 or Cyp3a41b or Cyp3a11 or Cyp3a41a or Cyp3a44 or Cyp3a16 or Cyp2c55 or Cyp2e1 or Cyp2j6 or Cyp19a1 or Cyp1b1 or Cyp2c66 or Cyp2c65 or Cyp2c38 or Cyp2c29 or Cyp2c39 or Cyp1a1 or Cyp1a2 or Cyp4b1 or Cyp2u1 or Cyp3a25 or Cyp3a13 or Cyp3a59 or Cyp3a57 or Cyp2s1 or Cyp4f40 or Cyp4f14 or Cyp4x1 or Cyp4f15 or Cyp2b10 or Cyp2f2 or Cyp2a4 or Cyp2a5.
- Water + (9Z)-12,13-Epoxyoctadecenoic acid (12(13)-EpOME) <=> 12,13-Hydroxyoctadec-9(Z)-Enoate in the cytoplasm. Microsomal Epoxide Hydrolase, encoded by Ephx2.

Subsystem: Linoleate metabolism